Organism: Arenimonas malthae CC-JY-1. Proteins placed by automatic annotation (unreviewed entries).

Member: purine-nucleoside phosphorylase (EC 2.4.2.1). Genes: N790_10955 (A0A091AYL1)
  a purine D-ribonucleoside + phosphate = a purine nucleobase + alpha-D-ribose 1-phosphate [RHEA:19805]

Pathway: purine nucleoside salvage (purine metabolism) in Arenimonas malthae CC-JY-1.
